Peptidoglycan recycling in Nonomuraea rubra

Class: Cell wall biogenesis. Proteins placed by automatic annotation (unreviewed entries).

Member: anhydro-N-acetylmuramic acid kinase (EC 2.7.1.170). Genes: anmK (HD593_003671, A0A7X0NSN0)
  1,6-anhydro-N-acetyl-beta-muramate + ATP + H2O = N-acetyl-D-muramate 6-phosphate + ADP + H(+) [RHEA:24952]
